MapMan bin: Cell division > cell cycle organisation > metaphase to anaphase transition > Anaphase-Promoting Complex/Cyclosome (APC/C)-dependent ubiquitination > APC/C E3 ubiquitin protein ligase complex
Species: Arabidopsis thaliana
Database: MapMan bin assignment (MapMan store resource 532)
Identifier: 13.2.4.1.1
Parent bin: Cell division > cell cycle organisation > metaphase to anaphase transition > Anaphase-Promoting Complex/Cyclosome (APC/C)-dependent ubiquitination
Child terms with annotated genes: Cell division > cell cycle organisation > metaphase to anaphase transition > Anaphase-Promoting Complex/Cyclosome (APC/C)-dependent ubiquitination > APC/C E3 ubiquitin protein ligase complex > platform subcomplex (3); Cell division > cell cycle organisation > metaphase to anaphase transition > Anaphase-Promoting Complex/Cyclosome (APC/C)-dependent ubiquitination > APC/C E3 ubiquitin protein ligase complex > arc lamp subcomplex (5); Cell division > cell cycle organisation > metaphase to anaphase transition > Anaphase-Promoting Complex/Cyclosome (APC/C)-dependent ubiquitination > APC/C E3 ubiquitin protein ligase complex > catalytic core subcomplex (3)

Cell division > cell cycle organisation > metaphase to anaphase transition > Anaphase-Promoting Complex/Cyclosome (APC/C)-dependent ubiquitination > APC/C E3 ubiquitin protein ligase complex > platform subcomplex (3):
- APC4 (Transducin/WD40 repeat-like superfamily protein)
- AT1G06590 (anaphase-promoting complex subunit)
- EMB2771 (E3 ubiquitin ligase)

Cell division > cell cycle organisation > metaphase to anaphase transition > Anaphase-Promoting Complex/Cyclosome (APC/C)-dependent ubiquitination > APC/C E3 ubiquitin protein ligase complex > arc lamp subcomplex (5):
APC8, APC6, CDC27a, HBT, APC7

Cell division > cell cycle organisation > metaphase to anaphase transition > Anaphase-Promoting Complex/Cyclosome (APC/C)-dependent ubiquitination > APC/C E3 ubiquitin protein ligase complex > catalytic core subcomplex (3):
- APC2
- APC11 (anaphase-promoting complex/cyclosome 11)
- APC10 (anaphase promoting complex 10)
